Coenzyme A biosynthesis in Hallella colorans

Class: Cofactor biosynthesis. Proteins placed by automatic annotation (unreviewed entries).

Sub-pathway: CoA from (R)-pantothenate
Step 4 of 5: pantetheine-phosphate adenylyltransferase (EC 2.7.7.3). Genes: coaD (C7379_10384, A0A2U0UK30)
  (R)-4'-phosphopantetheine + ATP + H(+) = 3'-dephospho-CoA + diphosphate [RHEA:19801]
Step 5 of 5: dephospho-CoA kinase (EC 2.7.1.24). Genes: coaE (C7379_1109, A0A2U0U7I9)
  3'-dephospho-CoA + ATP = ADP + CoA + H(+) [RHEA:18245]
